Protein lipoylation via exogenous pathway in Saccharolobus solfataricus P2

Class: Protein modification. Proteins placed by automatic annotation (unreviewed entries).

Other members. Genes: lplA-1 (SSO3157, Q97U65)
